Pentose phosphate pathway in Paenibacillus contaminans

Class: Carbohydrate degradation. Proteins placed by automatic annotation (unreviewed entries).

Sub-pathway: D-glyceraldehyde 3-phosphate and beta-D-fructose 6-phosphate from D-ribose 5-phosphate and D-xylulose 5-phosphate (non-oxidative stage)
Step 2 of 3: transaldolase (EC 2.2.1.2). Genes: fsa (DQG23_09240, A0A329MNK6)
  D-sedoheptulose 7-phosphate + D-glyceraldehyde 3-phosphate = D-erythrose 4-phosphate + beta-D-fructose 6-phosphate [RHEA:17053]

Sub-pathway: D-ribulose 5-phosphate from D-glucose 6-phosphate (oxidative stage)
Step 1 of 3: glucose-6-phosphate dehydrogenase (NADP(+)) (EC 1.1.1.49); glucose-6-phosphate dehydrogenase [NAD(P)(+)] (EC 1.1.1.363). Genes: zwf (DQG23_21960, A0A329MHG8), zwf (DQG23_09250, A0A329MQ91)
  D-glucose 6-phosphate + NADP(+) = 6-phospho-D-glucono-1,5-lactone + NADPH + H(+) [RHEA:15841]
Step 3 of 3: phosphogluconate dehydrogenase (NADP(+)-dependent, decarboxylating) (EC 1.1.1.44). Genes: DQG23_18320 (A0A329MME5), DQG23_09230 (A0A329MRX2)
  6-phospho-D-gluconate + NADP(+) = D-ribulose 5-phosphate + CO2 + NADPH [RHEA:10116]
